# RNA processing > ribonuclease activities > RNA-dependent RNase P complex > component RPP38/POP3

Organism: Lactuca sativa
Source: MapMan bin assignment (PLAZA 5.0)

Genes assigned to this bin (1):
- Lsat_1_v5_gn_7_107761

Identifier: 16.6.3.3
Parent bin: RNA processing > ribonuclease activities > RNA-dependent RNase P complex
